Phytohormone action > signalling peptides > NCRP (non-cysteine-rich-peptide) category > TDL-peptide activity > TDL-peptide receptor (EMS1/MSP1)
Quercus lobata, MapMan bin assignment (PLAZA 5.0)

Identifier: 11.10.1.7.2
Parent bin: Phytohormone action > signalling peptides > NCRP (non-cysteine-rich-peptide) category > TDL-peptide activity

Genes assigned to this bin (1):
- EMS1 (Leucine-rich repeat transmembrane protein kinase)
